Organism: Planobispora rosea. Proteins placed by automatic annotation (unreviewed entries).

Sub-pathway: L-threonine from L-aspartate
Step 1 of 5: aspartate kinase (EC 2.7.2.4). Genes: Pro02_01420 (A0A8J3RV06)
  L-aspartate + ATP = 4-phospho-L-aspartate + ADP [RHEA:23776]
Step 2 of 5: aspartate-semialdehyde dehydrogenase (EC 1.2.1.11). Genes: asd (Pro02_01430, A0A8J3RUR6)
  L-aspartate 4-semialdehyde + phosphate + NADP(+) = 4-phospho-L-aspartate + NADPH + H(+) [RHEA:24284]
Step 3 of 5: homoserine dehydrogenase (EC 1.1.1.3). Genes: Pro02_23810 (A0A8J3WCF0)
  L-homoserine + NAD(+) = L-aspartate 4-semialdehyde + NADH + H(+) [RHEA:15757]
  L-homoserine + NADP(+) = L-aspartate 4-semialdehyde + NADPH + H(+) [RHEA:15761]
Step 4 of 5: homoserine kinase (EC 2.7.1.39). Genes: thrB (Pro02_23920, A0A8J3RZB8)
  L-homoserine + ATP = O-phospho-L-homoserine + ADP + H(+) [RHEA:13985]
Step 5 of 5: threonine synthase (EC 4.2.3.1). Genes: Pro02_23910 (A0A8J3S5N6)
  O-phospho-L-homoserine + H2O = L-threonine + phosphate [RHEA:10840]

Pathway: L-threonine biosynthesis (amino-acid biosynthesis) in Planobispora rosea.
